Organism: Glycine max
Source: MapMan bin assignment (PLAZA 5.0)

Photoreceptor (2):
- PLP1 (PAS/LOV protein 1)
- PLP2 (proteolipid protein 2 (colonic epithelium-enriched))

MapMan bin: External stimuli response > light > UV-A/blue light > PLP-mediated photoperception
Identifier: 26.1.2.4
Parent bin: External stimuli response > light > UV-A/blue light
Child terms with annotated genes: External stimuli response > light > UV-A/blue light > PLP-mediated photoperception > photoreceptor (PLP) (2)
